L-phenylalanine degradation in Neurospora crassa OR74A

Class: Amino-acid degradation. Proteins placed by automatic annotation (unreviewed entries).

Sub-pathway: acetoacetate and fumarate from L-phenylalanine
Step 6 of 6: fumarylacetoacetase (EC 3.7.1.2). Genes: NCU05537 (Q7S6Q3)
  4-fumarylacetoacetate + H2O = acetoacetate + fumarate + H(+) [RHEA:10244]

Not placed at a step:
Other members. Genes: NCU05499 (Q7S6U0)
